Organism: Erigeron canadensis
Source: MapMan bin assignment (PLAZA 5.0)

Genes assigned to this bin (11):
ECA247G3407, ECA248G0254, ECA236G3947, ECA247G1664, ECA247G1301, ECA247G4080, ECA248G1294, ECA238G1401, ECA248G0361, ECA246G5278, ECA234G4334

MapMan bin: Phytohormone action > auxin > biosynthesis > indole-3-pyruvic acid (IPyA) pathway > flavin-dependent monooxygenase (YUCCA)
Identifier: 11.2.1.1.2
Parent bin: Phytohormone action > auxin > biosynthesis > indole-3-pyruvic acid (IPyA) pathway
